# Photosynthesis > photophosphorylation > photosystem II > PS-II complex > component PsbW

Organism: Medicago truncatula
Source: MapMan bin assignment (PLAZA 5.0)

Genes assigned to this bin (2):
- Medtr1g070495
- Medtr7g096150

Identifier: 1.1.1.2.11
Parent bin: Photosynthesis > photophosphorylation > photosystem II > PS-II complex
